Organism: Ovis aries

Ligands in cell-cell communication lists:
APOE (Apolipoprotein E): listed by ConnectomeDB2025; inferred from the human pair; PMID 12167620, 12950167
ENSOARG00020009753: listed by ConnectomeDB2025; inferred from the human pair; PMID 24381170
RELN: listed by ConnectomeDB2025; inferred from the human pair; PMID 10571240, 12167620, 12670700, 12899622
SELENOP: listed by ConnectomeDB2025; inferred from the human pair; PMID 37435859
SPON1: listed by ConnectomeDB2025; inferred from the human pair; PMID 21488757

Receptor: LRP8